Pentose and glucuronate interconversion in Alloacidobacterium dinghuense

Class: Carbohydrate metabolism. Proteins placed by automatic annotation (unreviewed entries).

Member: glucuronate isomerase (EC 5.3.1.12). Genes: uxaC (H7849_26250, A0A7G8BRN9)
  aldehydo-D-galacturonate = keto-D-tagaturonate [RHEA:27702]
  D-glucuronate = D-fructuronate [RHEA:13049]
